Organism: Leptospira perdikensis. Proteins placed by automatic annotation (unreviewed entries).

Sub-pathway: prephenate from chorismate
Step 1 of 1: chorismate mutase (EC 5.4.99.5); prephenate dehydratase (EC 4.2.1.51). Genes: pheA (EHQ49_08840, A0A4R9JFY7)
  chorismate = prephenate [RHEA:13897]
  prephenate + H(+) = 3-phenylpyruvate + CO2 + H2O [RHEA:21648]

Pathway: prephenate biosynthesis (metabolic intermediate biosynthesis) in Leptospira perdikensis.
